Lipid metabolism > lipid degradation
Daucus carota, MapMan bin assignment (PLAZA 5.0)

Identifier: 5.7
Parent bin: Lipid metabolism
Child terms with annotated genes: Lipid metabolism > lipid degradation > triacylglycerol lipase activities (32); Lipid metabolism > lipid degradation > phospholipase activities (60); Lipid metabolism > lipid degradation > fatty acid degradation (42); Lipid metabolism > lipid degradation > glycerol metabolism (6); Lipid metabolism > lipid degradation > sphingolipid degradation (11)

Lipid metabolism > lipid degradation > triacylglycerol lipase activities (32):
- DCAR_001418
- DCAR_001651
- DCAR_001819
- DCAR_002835
- DCAR_004523
- DCAR_004524
- DCAR_004525
- DCAR_004526
- DCAR_004527
- DCAR_005792
- DCAR_010887
- DCAR_010888
- DCAR_010889
- DCAR_010890
- DCAR_011316
- DCAR_013626
- DCAR_015091
- DCAR_015232
- DCAR_017192
- DCAR_018330
- DCAR_019739
- DCAR_020527
- DCAR_021130
- DCAR_021131
- DCAR_021776
- DCAR_021983
- DCAR_025915
- DCAR_026434
- DCAR_027689
- DCAR_027690
- DCAR_028119
- DCAR_030160

Lipid metabolism > lipid degradation > phospholipase activities (60):
- DCAR_000645
- DCAR_000895
- DCAR_001339
- DCAR_002487
- DCAR_002730
- DCAR_002878
- DCAR_003805
- DCAR_003879
- DCAR_004205
- DCAR_004312
- DCAR_004602
- DCAR_005381
- DCAR_005578
- DCAR_005772
- DCAR_005893
- DCAR_006218
- DCAR_006443
- DCAR_006769
- DCAR_007497
- DCAR_007798
- DCAR_008338
- DCAR_008788
- DCAR_010903
- DCAR_010911
- DCAR_010913
- DCAR_010914
- DCAR_010915
- DCAR_010916
- DCAR_010917
- DCAR_011581
- DCAR_012001
- DCAR_012366
- DCAR_012479
- DCAR_012518
- DCAR_013895
- DCAR_014099
- DCAR_014258
- DCAR_014885
- DCAR_015756
- DCAR_015929
- DCAR_016258
- DCAR_016385
- DCAR_017053
- DCAR_017819
- DCAR_019079
- DCAR_019790
- DCAR_019830
- DCAR_021284
- DCAR_021333
- DCAR_024205
- DCAR_025065
- DCAR_025248
- DCAR_025506
- DCAR_025711
- DCAR_025712
- DCAR_026381
- DCAR_026552
- DCAR_028144
- DCAR_030494
- DCAR_031623

Lipid metabolism > lipid degradation > fatty acid degradation (42):
- DCAR_000477
- DCAR_002848
- DCAR_004712
- DCAR_007249
- DCAR_007785
- DCAR_009762
- DCAR_009790
- DCAR_010695
- DCAR_010772
- DCAR_011507
- DCAR_012950
- DCAR_013899
- DCAR_014237
- DCAR_015193
- DCAR_015194
- DCAR_015195
- DCAR_015400
- DCAR_016413
- DCAR_016749
- DCAR_019287
- DCAR_019766
- DCAR_019918
- DCAR_021183
- DCAR_021268
- DCAR_021923
- DCAR_022167
- DCAR_022565
- DCAR_023301
- DCAR_023336
- DCAR_023651
- DCAR_024604
- DCAR_026739
- DCAR_027053
- DCAR_027059
- DCAR_027187
- DCAR_027295
- DCAR_027375
- DCAR_027659
- DCAR_028698
- DCAR_030480
- DCAR_030511
- DCAR_031208

Lipid metabolism > lipid degradation > glycerol metabolism (6):
- DCAR_019087
- DCAR_025524
- DCAR_014698
- DCAR_003232
- DCAR_016275
- DCAR_020510

Lipid metabolism > lipid degradation > sphingolipid degradation (11):
DCAR_006658, DCAR_007407, DCAR_016752, DCAR_024488, DCAR_024662, DCAR_026598, DCAR_026628, DCAR_027913, DCAR_028122, DCAR_029164, DCAR_030790
